Organism: Streptococcus symci. Proteins placed by automatic annotation (unreviewed entries).

Sub-pathway: UDP-N-acetyl-alpha-D-glucosamine from N-acetyl-alpha-D-glucosamine 1-phosphate
Step 1 of 1: UDP-N-acetylglucosamine diphosphorylase (EC 2.7.7.23); glucosamine-1-phosphate N-acetyltransferase (EC 2.3.1.157). Genes: glmU (FJN11_03590, A0A501PER1)
  N-acetyl-alpha-D-glucosamine 1-phosphate + UTP + H(+) = UDP-N-acetyl-alpha-D-glucosamine + diphosphate [RHEA:13509]
  alpha-D-glucosamine 1-phosphate + acetyl-CoA = N-acetyl-alpha-D-glucosamine 1-phosphate + CoA + H(+) [RHEA:13725]

Pathway: UDP-N-acetyl-alpha-D-glucosamine biosynthesis (nucleotide-sugar biosynthesis) in Streptococcus symci.
